Pathway: Glycine, serine and threonine metabolism - Thermoanaerobacter brockii
KEGG pathway tbo00260
Organism: Thermoanaerobacter brockii (Prokaryotes > Bacteria > Clostridia > Thermoanaerobacter)
The steps and any description are KEGG's general ones. This genome's genes are matched to them by orthology.
Class: Metabolism > Amino acid metabolism

[Threonine biosynthesis, aspartate => homoserine => threonine (module M00018, complete in this genome)]
1) L-Aspartate => 4-Phospho-L-aspartate. ATP + L-Aspartate <=> ADP + 4-Phospho-L-aspartate (R00480, EC 2.7.2.4). Catalysed by aspartate kinase: Thebr_1227.
2) 4-Phospho-L-aspartate => L-Aspartate 4-semialdehyde. L-Aspartate 4-semialdehyde + Orthophosphate + NADP+ <=> 4-Phospho-L-aspartate + NADPH + H+ (R02291, EC 1.2.1.11). Catalysed by aspartate-semialdehyde dehydrogenase: Thebr_1537.
3) L-Aspartate 4-semialdehyde <=> L-Homoserine. L-Homoserine + NAD+ <=> L-Aspartate 4-semialdehyde + NADH + H+ (R01773, EC 1.1.1.3). Catalysed by homoserine dehydrogenase: Thebr_0146, Thebr_0513. Alternatively: L-Homoserine + NADP+ <=> L-Aspartate 4-semialdehyde + NADPH + H+ (R01775, EC 1.1.1.3). Catalysed by homoserine dehydrogenase: Thebr_0146, Thebr_0513.
4) L-Homoserine => O-Phospho-L-homoserine. ATP + L-Homoserine <=> ADP + O-Phospho-L-homoserine (R01771, EC 2.7.1.39). Catalysed by homoserine kinase: Thebr_0148.
5) O-Phospho-L-homoserine => L-Threonine. O-Phospho-L-homoserine + H2O <=> L-Threonine + Orthophosphate (R01466, EC 4.2.3.1). Catalysed by threonine synthase: Thebr_0147.

[Glycine cleavage system (module M00621, complete in this genome)]
1) Glycine + Lipoylprotein <=> [Protein]-S8-aminomethyldihydrolipoyllysine + CO2 (R03425, EC 1.4.4.2). Catalysed by glycine cleavage system P protein (glycine dehydrogenase) subunit 1: Thebr_2038; glycine cleavage system P protein (glycine dehydrogenase) subunit 2: Thebr_2039.
2) [Protein]-S8-aminomethyldihydrolipoyllysine + Tetrahydrofolate <=> Dihydrolipoylprotein + 5,10-Methylenetetrahydrofolate + Ammonia (R04125, EC 2.1.2.10). Catalysed by glycine cleavage system T protein (aminomethyltransferase): Thebr_2036.
3) Dihydrolipoylprotein => Lipoylprotein. Dihydrolipoylprotein + NAD+ <=> Lipoylprotein + NADH + H+ (R03815, EC 1.8.1.4). Catalysed by dihydrolipoyl dehydrogenase: Thebr_0807, Thebr_2034.
4) From the substrate of step 2: Glycine + Tetrahydrofolate => Ammonia + 5,10-Methylenetetrahydrofolate. Glycine + Tetrahydrofolate + NAD+ <=> 5,10-Methylenetetrahydrofolate + Ammonia + CO2 + NADH + H+ (R01221, EC 1.4.1.27). Catalysed by glycine cleavage system P protein (glycine dehydrogenase) subunit 1: Thebr_2038; glycine cleavage system P protein (glycine dehydrogenase) subunit 2: Thebr_2039; dihydrolipoyl dehydrogenase: Thebr_0807, Thebr_2034; glycine cleavage system T protein (aminomethyltransferase): Thebr_2036; glycine cleavage system H protein: Thebr_2037.

[Serine biosynthesis, glycerate-3P => serine (module M00020, partly present)]
1) 3-Phospho-D-glycerate <=> 3-Phosphonooxypyruvate. 3-Phospho-D-glycerate + NAD+ <=> 3-Phosphonooxypyruvate + NADH + H+ (R01513, EC 1.1.1.95). Catalysed by D-3-phosphoglycerate dehydrogenase / 2-oxoglutarate reductase: Thebr_0151, Thebr_2017, Thebr_2123.
2) 3-Phosphonooxypyruvate <=> O-Phospho-L-serine. Reaction R04173. No gene is listed for this step.
3) O-Phospho-L-serine => L-Serine. O-Phospho-L-serine + H2O <=> L-Serine + Orthophosphate (R00582, EC 3.1.3.3). Catalysed by phosphoserine phosphatase: Thebr_1192.

[Further reactions]
- Glycine <=> L-Serine. 5,10-Methylenetetrahydrofolate + Glycine + H2O <=> Tetrahydrofolate + L-Serine (R00945, EC 2.1.2.1). Catalysed by glycine hydroxymethyltransferase: Thebr_0539.
- L-Serine => Pyruvate. L-Serine <=> Pyruvate + Ammonia (R00220, EC 4.3.1.17). Catalysed by L-serine dehydratase: Thebr_1005, Thebr_1006.
- L-Threonine <=> Glycine. L-Threonine <=> Glycine + Acetaldehyde (R00751, EC 4.1.2.48). Catalysed by threonine aldolase: Thebr_2056.
- Glycine <=> L-2-Amino-3-oxobutanoic acid. Acetyl-CoA + Glycine <=> CoA + L-2-Amino-3-oxobutanoic acid (R00371, EC 2.3.1.29). Catalysed by glycine C-acetyltransferase: Thebr_0296.
- Glycine <=> L-Allothreonine. L-Allothreonine <=> Glycine + Acetaldehyde (R06171, EC 4.1.2.48). Catalysed by threonine aldolase: Thebr_2056.
- L-Threonine => L-2-Amino-3-oxobutanoic acid. L-Threonine + NAD+ <=> L-2-Amino-3-oxobutanoic acid + NADH + H+ (R01465, EC 1.1.1.103). Catalysed by threonine 3-dehydrogenase: Thebr_0297.
- L-Serine => L-Tryptophan. L-Serine + Indoleglycerol phosphate <=> L-Tryptophan + D-Glyceraldehyde 3-phosphate + H2O (R02722, EC 4.2.1.20). Catalysed by tryptophan synthase alpha chain: Thebr_0919; tryptophan synthase beta chain: Thebr_0918.
- 2-Phospho-D-glycerate <=> 3-Phospho-D-glycerate (R01518, EC 5.4.2.11, 5.4.2.12). Catalysed by 2,3-bisphosphoglycerate-dependent phosphoglycerate mutase: Thebr_0239; 2,3-bisphosphoglycerate-independent phosphoglycerate mutase: Thebr_0756.

[Modules complete in this genome]
- Threonine biosynthesis, aspartate => homoserine => threonine (M00018)
- Glycine cleavage system (M00621)
